Tricarboxylic acid cycle in Phenylobacterium deserti

Class: Carbohydrate metabolism. Proteins placed by automatic annotation (unreviewed entries).

Sub-pathway: isocitrate from oxaloacetate
Step 1 of 2: citrate synthase (unknown stereospecificity) (EC 2.3.3.16); citrate (Si)-synthase (EC 2.3.3.1). Genes: gltA (DJ018_12295, A0A328AE74)
  oxaloacetate + acetyl-CoA + H2O = citrate + CoA + H(+) [RHEA:16845]
Step 2 of 2: aconitate hydratase (EC 4.2.1.3); 2-methylisocitrate dehydratase (EC 4.2.1.99). Genes: acnA (DJ018_05715, A0A328AUQ4)
  citrate = D-threo-isocitrate [RHEA:10336]
  (2S,3R)-3-hydroxybutane-1,2,3-tricarboxylate = 2-methyl-cis-aconitate + H2O [RHEA:17941]

Sub-pathway: succinate from succinyl-CoA (ligase route)
Step 1 of 1: succinate--CoA ligase (ADP-forming) (EC 6.2.1.5); succinate--CoA ligase (GDP-forming) (EC 6.2.1.4). Genes: sucD (DJ018_05805, A0A328AV68)
  succinate + ATP + CoA = succinyl-CoA + ADP + phosphate [RHEA:17661]
  GTP + succinate + CoA = succinyl-CoA + GDP + phosphate [RHEA:22120]
Step 1 of 1: succinate--CoA ligase (ADP-forming) (EC 6.2.1.5); succinate--CoA ligase (GDP-forming) (EC 6.2.1.4); malate--CoA ligase (EC 6.2.1.9). Genes: sucC (DJ018_05800, A0A328AR00)
  succinate + ATP + CoA = succinyl-CoA + ADP + phosphate [RHEA:17661]
  GTP + succinate + CoA = succinyl-CoA + GDP + phosphate [RHEA:22120]
  (S)-malate + ATP + CoA = (S)-malyl-CoA + ADP + phosphate [RHEA:26193]

Sub-pathway: fumarate from succinate (eukaryal route)
Step 1 of 1: succinate dehydrogenase (EC 1.3.5.1). Genes: DJ018_03955 (A0A328AQ42), DJ018_03950 (A0A328ARF0)
  a quinone + succinate = fumarate + a quinol [RHEA:40523]

Sub-pathway: (S)-malate from fumarate
Step 1 of 1: fumarate hydratase (EC 4.2.1.2). Genes: fumC (DJ018_16290, A0A328AA03)
  (S)-malate = fumarate + H2O [RHEA:12460]

Not placed at a step:
Other members. Genes: sdhD (DJ018_03945, A0A328AW88)
